Glycine biosynthesis in Paenibacillus mucilaginosus 3016

Class: Amino-acid biosynthesis. Proteins placed by automatic annotation (unreviewed entries).

Sub-pathway: glycine from L-serine
Step 1 of 1: glycine hydroxymethyltransferase (EC 2.1.2.1). Genes: glyA (PM3016_41, H6NT17)
  (6R)-5,10-methylene-5,6,7,8-tetrahydrofolate + glycine + H2O = (6S)-5,6,7,8-tetrahydrofolate + L-serine [RHEA:15481]
